Upstream protein: CSNK2B
Organism: Homo sapiens
Modification: phosphorylation
Evidence: text mining, prediction, high-throughput screens or automatic expansion of pathway diagrams; not curated as such by hand; the effect may be indirect
Protein name: Casein kinase II subunit beta

Proteins and sites reported downstream:
- CSNK2B: Ser209 [RLIMS-P; PMID 7578274]
- FUNDC1: Ser13 [Reactome]
- L1CAM: Ser1181 [Reactome]
- NCAPH: Ser570 [Reactome]
- PDCL: Ser18 [Reactome]; Ser19 [Reactome]; Ser20 [Reactome]; Ser25 [Reactome]
- PTEN: Ser370 [Reactome]; Ser380 [Reactome]; Thr382 [Reactome]; Thr383 [Reactome]; Ser385 [Reactome]
- STARD10: Ser284 [Reactome]